CTP biosynthesis via de novo pathway in Oreochromis niloticus

Class: Pyrimidine metabolism. Proteins placed by automatic annotation (unreviewed entries).

Sub-pathway: CTP from UDP
Step 2 of 2: CTP synthase (glutamine hydrolyzing) (EC 6.3.4.2). Genes: ctps1a (I3JKZ7), LOC100690751 (I3KGX7)
  UTP + L-glutamine + ATP + H2O = CTP + L-glutamate + ADP + phosphate + 2 H(+) [RHEA:26426]
